Lipoprotein biosynthesis (diacylglyceryl transfer) in Micromonospora pattaloongensis

Class: Protein modification. Proteins placed by automatic annotation (unreviewed entries).

Member: phosphatidylglycerol--prolipoprotein diacylglyceryl transferase (EC 2.5.1.145). Genes: lgt (SAMN05444365_105262, A0A1H3Q644)
  L-cysteinyl-[prolipoprotein] + a 1,2-diacyl-sn-glycero-3-phospho-(1'-sn-glycerol) = an S-1,2-diacyl-sn-glyceryl-L-cysteinyl-[prolipoprotein] + sn-glycerol 1-phosphate + H(+) [RHEA:56712]
